Galactose metabolism in Fervidicola ferrireducens

Class: Carbohydrate metabolism. Proteins placed by automatic annotation (unreviewed entries).

Member: UDP-glucose 4-epimerase (EC 5.1.3.2). Genes: galE (AN618_10680, A0A140LAE1)
  UDP-alpha-D-glucose = UDP-alpha-D-galactose [RHEA:22168]
